Non-phosphorylated Entner-Doudoroff pathway in Rhodopirellula baltica SH 1

Genome GCF_000196115.1 (Planctomycetota); 6 of 11 orthologous groups present.

- Gdh, Glucose 1-dehydrogenase (COG1063; EC 1.1.1.47): RB_RS04655 (WP_011118811.1, 402 aa), RB_RS06865 (WP_037244312.1, 389 aa), RB_RS08150 (WP_011119735.1, 342 aa), RB_RS10710 (WP_164921854.1, 342 aa), RB_RS11880 (WP_011120643.1, 386 aa), RB_RS12070 (WP_007324237.1, 346 aa), RB_RS20550 (WP_007329800.1, 371 aa), RB_RS22210 (WP_011122902.1, 389 aa)
  (1) D-glucose + NADP(+) = D-glucono-1,5-lactone + NADPH + H(+). (2) D-glucose + NAD(+) = D-glucono-1,5-lactone + NADH + H(+)
- Gld, Glucose 1-dehydrogenase (COG2303; EC 1.1.5.9): RB_RS10120 (WP_231846373.1, 495 aa)
  a quinone + D-glucose = D-glucono-1,5-lactone + a quinol
- Gnl, Gluconolactonase (COG3386; EC 3.1.1.17): RB_RS02050 (WP_011118181.1, 313 aa), RB_RS06340 (WP_011119250.1, 314 aa), RB_RS07530 (WP_011119567.1, 351 aa), RB_RS07740 (WP_011119630.1, 323 aa), RB_RS11215 (WP_164921881.1, 355 aa), RB_RS19970 (WP_011122444.1, 609 aa), RB_RS22375 (WP_164922368.1, 332 aa), RB_RS24885 (WP_164923035.1, 853 aa), RB_RS26530 (WP_164922558.1, 344 aa)
  D-glucono-1,5-lactone + H2O = D-gluconate + H(+)
- GntF, Gluconate kinase (COG1070; EC 2.7.1.12): RB_RS10895 (WP_164921863.1, 553 aa), RB_RS24965 (WP_011123533.1, 509 aa)
  D-gluconate + ATP = 6-phospho-D-gluconate + ADP + H(+)
- Gad, Gluconate dehydratase (COG4948; EC 4.2.1.39): RB_RS04235 (WP_164921498.1, 470 aa), RB_RS17750 (WP_164922169.1, 349 aa), RB_RS22455 (WP_011122967.1, 395 aa), RB_RS23020 (WP_011123092.1, 385 aa)
  D-gluconate = 2-dehydro-3-deoxy-D-gluconate + H2O
- GckA, Glycerate 2-kinase (COG2379; EC 2.7.1.165): RB_RS22305 (WP_164922364.1, 468 aa)
  (R)-glycerate + ATP = (2R)-2-phosphoglycerate + ADP + H(+)
Not found in this genome: GntK (COG3265), CutA (COG1529), CutB (COG1319), CutC (COG2080), GarK (COG1929)
